Organism: Corallococcus macrosporus DSM 14697. Proteins placed by automatic annotation (unreviewed entries).

Other members. Genes: lspA (MYMAC_000396, A0A250JLQ6), lspA (MYMAC_000395, A0A250JMD0), lspA (MYMAC_003860, A0A250JWK2), lspA (MYMAC_003861, A0A250JWM2)

Pathway: lipoprotein biosynthesis (signal peptide cleavage) (protein modification) in Corallococcus macrosporus DSM 14697.
